Carbon fixation pathways in prokaryotes - Trueperella bernardiae
KEGG pathway tber00720
Organism: Trueperella bernardiae (Prokaryotes > Bacteria > Actinomycetota > Trueperella)
Derived from the reference map by orthology, which does not show that the pathway is active here.
Only part of this genome's gene assignments is listed here.
Class: Metabolism > Energy metabolism

Carbon fixation is an important pathway for autotrophs living in various environments. Plants and cyanobacteria fix CO2 as organic compounds using solar energy mainly by the reductive pentose phosphate cycle (also called Calvin cycle, Calvin-Benson cycle, or Calvin-Benson-Bassham cycle). There are, at least, five additional carbon fixation pathways known to exist in autotrophic bacteria and archaea, which differ in reducing compounds, energy source, and oxygen sensitivity of enzymes. (i) The reductive citric acid cycle (Arnon-Buchanan cycle) is found in microaerophiles and anaerobes, such as green sulfur bacteria. In one complete turn of this cycle, four molecules of CO2 are fixed by the enzymes that are sensitive to oxygen, resulting in the production of one molecule of oxaloacetate, which is itself an intermediate of the cycle. (ii) The reductive acetyl-CoA pathway (Wood-Ljungdahl pathway) is found in strictly anaerobic bacteria and archaea (Proteobacteria, Planctomycetes, Spirochaetes, and Euryarchaeota), some of which are methane-forming. A bifunctional enzyme, carbon monoxide dehydrogenase/acetyl-CoA synthase, catalyzes the reactions from CO2 to CO and from CO2 to a methyl group, and then to generate acetyl-CoA. (iii) The 3-hydroxypropionate bicycle is found in some green non-sulphur bacteria of the family Chloroflexaceae. In one complete turn of this bicycle, three molecules of bicarbonate are converted into one molecule of pyruvate. In addition, this bicycle provides the secondary benefit of useful intermediates for biosynthesis: acetyl-CoA, glyoxylate, and succinyl-CoA. (iv) The hydroxypropionate-hydroxybutyrate cycle is found in aerobic Crenarchaeota, Acidianus, Metallosphaera, and Sulfolobales. Some of the intermediates and the carboxylation reactions are the same as in the 3-hydroxypropionate bicycle. One complete turn of this cycle generates two molecules of acetyl-CoA, one of which is reutilized in the the cycle and the other is removed for cell material biosynthesis. (v) The dicarboxylate-hydroxybutyrate cycle was named after its intermediates: succinate (a kind of dicarboxylate) and hydroxybutyrate. This cycle has been found only in Ignicoccus hospitals, a strictly anaerobic hyperthermophilic archaea. Recent genome study suggests that this cycle may exist in Desulfurococcales (to which Ignicoccus belongs) and Thermoproteales (a taxon close to the origin of archaea). The first half of the cycle, from acetyl-CoA to succinate-CoA, corresponds to the reductive citric acid cycle and the latter half of the cycle, from succinate-CoA to two molecules of acetyl-CoA, corresponds to the hydroxypropionate-hydroxybutyrate cycle.

Phosphate acetyltransferase-acetate kinase pathway, acetyl-CoA => acetate (module M00579, complete in this genome)
Step 1: Acetyl-CoA <=> Acetyl phosphate. Acetyl-CoA + Orthophosphate <=> CoA + Acetyl phosphate (R00230, EC 2.3.1.8). Catalysed by phosphate acetyltransferase: pta (QPC17_02355).
Step 2: Acetyl phosphate <=> Acetate. ATP + Acetate <=> ADP + Acetyl phosphate (R00315, EC 2.7.2.1). Catalysed by acetate kinase: QPC17_02350.

Reductive citrate cycle (Arnon-Buchanan cycle) (module M00173, partly present)
Step 1: Acetyl-CoA => Pyruvate. 2 Reduced ferredoxin + Acetyl-CoA + CO2 + 2 H+ <=> 2 Oxidized ferredoxin + Pyruvate + CoA (R01196, EC 1.2.7.1). Catalysed by pyruvate ferredoxin oxidoreductase alpha subunit: QPC17_05040; pyruvate ferredoxin oxidoreductase beta subunit: QPC17_05035; pyruvate ferredoxin oxidoreductase gamma subunit: QPC17_05045.
Step 2: Pyruvate => Phosphoenolpyruvate. ATP + Pyruvate + Orthophosphate <=> AMP + Phosphoenolpyruvate + Diphosphate (R00206, EC 2.7.9.1). Catalysed by pyruvate, orthophosphate dikinase: ppdK (QPC17_07415).
Step 3: Phosphoenolpyruvate => Oxaloacetate. Reaction R00345.
Step 4: Oxaloacetate => (S)-Malate. (S)-Malate + NAD+ <=> Oxaloacetate + NADH + H+ (R00342, EC 1.1.1.37). Catalysed by malate dehydrogenase: QPC17_02435.
Step 5: (S)-Malate <=> Fumarate. (S)-Malate <=> Fumarate + H2O (R01082, EC 4.2.1.2). Catalysed by fumarate hydratase, class I: QPC17_05355.
Step 6: Fumarate <=> Succinate. Quinone + Succinate <=> Hydroquinone + Fumarate (R02164, EC 1.3.5.1). Catalysed by succinate dehydrogenase flavoprotein subunit: QPC17_06505; succinate dehydrogenase cytochrome b subunit: QPC17_06510.
Step 7: Succinate => Succinyl-CoA. ATP + Succinate + CoA <=> ADP + Orthophosphate + Succinyl-CoA (R00405, EC 6.2.1.5). Catalysed by succinyl-CoA synthetase alpha subunit: sucD (QPC17_02395); succinyl-CoA synthetase beta subunit: sucC (QPC17_02390).
Step 8: Succinyl-CoA => 2-Oxoglutarate. Reaction R01197.
Step 9: 2-Oxoglutarate => Isocitrate. Isocitrate + NADP+ <=> 2-Oxoglutarate + CO2 + NADPH + H+ (R00267, EC 1.1.1.42). Catalysed by isocitrate dehydrogenase: QPC17_01410.
Step 10: Isocitrate => cis-Aconitate. Isocitrate <=> cis-Aconitate + H2O (R01900, EC 4.2.1.3). Catalysed by aconitate hydratase A / 2-methylisocitrate dehydratase: acnA (QPC17_03945).
Step 11: cis-Aconitate => Citrate. Citrate <=> cis-Aconitate + H2O (R01325, EC 4.2.1.3). Catalysed by aconitate hydratase A / 2-methylisocitrate dehydratase: acnA.
Step 12: Citrate => (3S)-Citryl-CoA. Reaction R01322.
Step 13: (3S)-Citryl-CoA => Oxaloacetate + Acetyl-CoA. Reaction R00354.

Modules complete in this genome
- Phosphate acetyltransferase-acetate kinase pathway, acetyl-CoA => acetate (M00579)
